Organism: Salinimicrobium catena. Proteins placed by automatic annotation (unreviewed entries).

Sub-pathway: L-alanine and anthranilate from L-kynurenine
Step 1 of 1: kynureninase (EC 3.7.1.3). Genes: kynU (SAMN04488034_11236, A0A1H5PFF0)
  L-kynurenine + H2O = anthranilate + L-alanine + H(+) [RHEA:16813]
  3-hydroxy-L-kynurenine + H2O = 3-hydroxyanthranilate + L-alanine + H(+) [RHEA:25143]

Pathway: L-kynurenine degradation (amino-acid degradation) in Salinimicrobium catena.
